EMBL GEMs Clostridium argentinense 89G: Methionine Metabolism
Organism: Clostridium argentinense 89G
14 reactions and 11 genes.
The model file names no subsystems; reactions are grouped by the subsystem or pathway that their identifiers have in BiGG, VMH, KEGG or MetaCyc, so a group may be only a fragment of its pathway.

- S-Adenosyl-L-homocysteine + H2O => Adenine + S-Ribosyl-L-homocysteine in the cytosol. S-adenosylhomocysteine nucleosidase (EC 3.2.2.9), encoded by WP_039632610.1.
- S-Ribosyl-L-homocysteine => 4,5-dihydroxy-2,3-pentanedione + L-Homocysteine in the cytosol. S-ribosylhomocysteine cleavage enzyme (EC 4.4.1.21), encoded by WP_039633618.1.
- 4,5-dihydroxy-2,3-pentanedione => (2R,4S)-2-methyl-2,4-dihydroxydihydrofuran-3-one in the cytosol. 4,5-dihydroxy-2,3-pentanedione cyclization (spontaneous), spontaneous (no gene).
- H2O + (2R,4S)-2-methyl-2,4-dihydroxydihydrofuran-3-one => (2R,4S)-2-methyl-2,3,3,4-tetrahydroxytetrahydrofuran in the cytosol. (2R,4S)-2-methyl-2,3,3,4-tetrahydroxytetrahydrofuran synthesis (spontaneous), spontaneous (no gene).
- L-Homocysteine + L-Serine => L-Cystathionine + H2O in the cytosol. Cystathionine beta synthase (EC 4.2.1.22), encoded by WP_039633620.1.
- L-Cystathionine + H2O => 2-Oxobutanoate + L-Cysteine + Ammonium in the cytosol. Cystathionine g lyase (EC 4.4.1.1), encoded by WP_039633616.1.
- L-Cystathionine + H2O => L-Homocysteine + Ammonium + Pyruvate in the cytosol. Cystathionine b-lyase (EC 4.4.1.8), encoded by WP_039629970.1 or WP_039636892.1.
- S-Adenosyl-L-methionine + Cytosine <=> S-Adenosyl-L-homocysteine + H+ + 5-Methylcytosine in the cytosol. Cytosine 5 methyltransferase (EC 2.1.1.37), no gene assigned.
- ATP + H2O + L-Methionine => S-Adenosyl-L-methionine + Phosphate + Diphosphate in the cytosol. Methionine adenosyltransferase (EC 2.5.1.6), encoded by WP_039635256.1.
- H2O + L-Methionine => 2-Oxobutanoate + Ammonium + Methanethiol in the cytosol. Methionine g lyase (EC 4.4.1.11), encoded by WP_039636918.1.
- Hydrogen peroxide + L-Methionine => H2O + L-Methionine Sulfoxide in the cytosol. Methionine oxidation (spontaneous), spontaneous (no gene).
- L-Methionine Sulfoxide + Reduced thioredoxin => H2O + L-Methionine + Oxidized thioredoxin in the cytosol. L-methionine-S-oxide reductase (EC 1.8.4.14), encoded by WP_039630518.1 or (WP_039635960.1 and WP_069187808.1).
- Hydrogen peroxide + L-Methionine => H2O + L-methionine-R-sulfoxide in the cytosol. Methionine oxidation 2 (spontaneous), spontaneous (no gene).
- L-methionine-R-sulfoxide + Reduced thioredoxin => H2O + L-Methionine + Oxidized thioredoxin in the cytosol. L-methionine-R-sulfoxide reductase (EC 1.8.4.14), encoded by WP_039630518.1.